L-serine biosynthesis in Enhydra lutris kenyoni

Class: Amino-acid biosynthesis. Proteins placed by automatic annotation (unreviewed entries).

Sub-pathway: L-serine from 3-phospho-D-glycerate
Step 1 of 3: phosphoglycerate dehydrogenase (EC 1.1.1.95). Genes: LOC111142968 (A0A2Y9IXF2)
  (2R)-3-phosphoglycerate + NAD(+) = 3-phosphooxypyruvate + NADH + H(+) [RHEA:12641]
Step 2 of 3: phosphoserine transaminase (EC 2.6.1.52). Genes: LOC111153591 (A0A2Y9K541)
  O-phospho-L-serine + 2-oxoglutarate = 3-phosphooxypyruvate + L-glutamate [RHEA:14329]
Step 3 of 3: phosphoserine phosphatase (EC 3.1.3.3). Genes: LOC111146302 (A0A2Y9JA91)
  O-phospho-L-serine + H2O = L-serine + phosphate [RHEA:21208]
  O-phospho-D-serine + H2O = D-serine + phosphate [RHEA:24873]
Step 3 of 3: phosphoserine phosphatase (EC 3.1.3.3). Genes: LOC111146302 (A0A2Y9JCV4)
  O-phospho-D-serine + H2O = D-serine + phosphate [RHEA:24873]
  O-phospho-L-serine + H2O = L-serine + phosphate [RHEA:21208]
